Ubiquinone biosynthesis in Candidatus Methylopumilus planktonicus

Class: Cofactor biosynthesis. Proteins placed by automatic annotation (unreviewed entries).

Member: 4-hydroxybenzoate polyprenyltransferase (EC 2.5.1.39). Genes: ubiA (BN1208_0052, A0A0D6EU42)
  all-trans-octaprenyl diphosphate + 4-hydroxybenzoate = 4-hydroxy-3-(all-trans-octaprenyl)benzoate + diphosphate [RHEA:27782]
Member: 2-methoxy-6-polyprenyl-1,4-benzoquinol methylase (EC 2.1.1.201); demethylmenaquinone methyltransferase (EC 2.1.1.163). Genes: ubiE (BN1208_1067, A0A0D6EXG2)
  a 2-methoxy-6-(all-trans-polyprenyl)benzene-1,4-diol + S-adenosyl-L-methionine = a 5-methoxy-2-methyl-3-(all-trans-polyprenyl)benzene-1,4-diol + S-adenosyl-L-homocysteine + H(+) [RHEA:28286]
  a 2-demethylmenaquinol + S-adenosyl-L-methionine = a menaquinol + S-adenosyl-L-homocysteine + H(+) [RHEA:42640]
Member: 3-demethylubiquinol 3-O-methyltransferase (EC 2.1.1.64); 2-polyprenyl-6-hydroxyphenol methylase (EC 2.1.1.222). Genes: ubiG (BN1208_0875, A0A0D6EVK9)
  a 3-demethylubiquinol + S-adenosyl-L-methionine = a ubiquinol + S-adenosyl-L-homocysteine + H(+) [RHEA:44380]
  a 3-(all-trans-polyprenyl)benzene-1,2-diol + S-adenosyl-L-methionine = a 2-methoxy-6-(all-trans-polyprenyl)phenol + S-adenosyl-L-homocysteine + H(+) [RHEA:31411]
Member: 3-demethoxyubiquinol 3-hydroxylase (EC 1.14.99.60). Genes: coq (BN1208_0271, A0A0D6ETT5)
  a 5-methoxy-2-methyl-3-(all-trans-polyprenyl)benzene-1,4-diol + AH2 + O2 = a 3-demethylubiquinol + A + H2O [RHEA:50908]
Other members. Genes: BN1208_0361 (A0A0D6EU39), ubiH (BN1208_0360, A0A0D6EUX1), ubiB (BN1208_1069, A0A0D6EW66), ubiK (BN1208_1334, A0A0D6EXM3)
